Organism: Fibrobacter intestinalis. Proteins placed by automatic annotation (unreviewed entries).

Other members. Genes: SAMN05720469_14510 (A0A1M6YMZ9)

Pathway: lipid IV(A) biosynthesis (glycolipid biosynthesis) in Fibrobacter intestinalis.
